A KEGG organism pathway
Organism: Acidianus brierleyi (Prokaryotes > Archaea > Thermoproteota > Acidianus)
Projected from a reference pathway through KEGG orthologs, so not all of it need apply to this organism.
Only part of this genome's gene assignments is listed here.

## Reactions
  UDP-glucose => UDP-6-sulfoquinovose. UDP-glucose + Sulfite <=> UDP-6-sulfoquinovose + H2O (R05775, EC 3.13.1.1). Catalysed by UDP-sulfoquinovose synthase: DFR85_03700, DFR85_06330.
  D-Glycerate => 2-Phospho-D-glycerate. D-Glycerate + ATP <=> 2-Phospho-D-glycerate + ADP (R08572, EC 2.7.1.165). Catalysed by glycerate 2-kinase: DFR85_09105.

Name of this pathway: Glycerolipid metabolism - Acidianus brierleyi
KEGG pathway abri00561
Class: Metabolism > Lipid metabolism
